# Protein translocation > nucleus > nucleocytoplasmic transport > nuclear pore complex (NPC) > outer ring > scaffold nucleoporin (ALADIN)

Organism: Brassica rapa
Source: MapMan bin assignment (PLAZA 5.0)

Genes assigned to this bin (1):
- BraA09t40430Z

Identifier: 23.5.1.1.1.8
Parent bin: Protein translocation > nucleus > nucleocytoplasmic transport > nuclear pore complex (NPC) > outer ring
